A KEGG organism pathway
Organism: Anas acuta (northern pintail) (Eukaryotes > Animals > Birds > Anseriformes)
Derived from the reference map by orthology, which does not show that the pathway is active here.
Only part of this genome's gene assignments is listed here.

## Reaction sequence 1
1. (Gal)2 (GlcA)1 (Xyl)1 (Ser)1 => (Gal)2 (GalNAc)1 (GlcA)1 (Xyl)1 (Ser)1. UDP-N-acetyl-D-galactosamine + G00157 <=> UDP + G00158 (R05929, EC 2.4.1.174). Catalysed by chondroitin sulfate N-acetylgalactosaminyltransferase 1/2: CSGALNACT1 (137856296), CSGALNACT2 (137859165).
2. (Gal)2 (GalNAc)1 (GlcA)1 (Xyl)1 (Ser)1 => (Gal)2 (GalNAc)1 (GlcA)2 (Xyl)1 (Ser)1. UDP-D-glucuronate + G00158 <=> UDP + G00159 (R05931, EC 2.4.1.226). Catalysed by chondroitin polymerizing factor: CHPF (137859021); chondroitin polymerizing factor 2: CHPF2 (137851922); chondroitin sulfate synthase: CHSY3 (137847834), CHSY1 (137863203).
3. (Gal)2 (GalNAc)1 (GlcA)2 (Xyl)1 (Ser)1 => (Gal)2 (GalNAc)2 (GlcA)2 (Xyl)1 (Ser)1. UDP-N-acetyl-D-galactosamine + G00159 <=> UDP + G00160 (R05932, EC 2.4.1.175). Catalysed by chondroitin polymerizing factor: CHPF; chondroitin sulfate synthase: CHSY3, CHSY1.

## Reaction sequence 2 (genes listed for only part of it)
1. [Protein]-L-serine => (Xyl)1 (Ser)1. UDP-D-xylose + [Protein]-L-serine <=> UDP + G00154 (R05925, EC 2.4.2.26). Catalysed by protein xylosyltransferase: XYLT2 (137841687), XYLT1 (137865129).
2. (Xyl)1 (Ser)1 => (Gal)1 (Xyl)1 (Ser)1. UDP-D-galactose + G00154 <=> UDP + G00155 (R05926, EC 2.4.1.133). Catalysed by xylosylprotein 4-beta-galactosyltransferase: B4GALT7 (137864330).
3. (Gal)1 (Xyl)1 (Ser)1 => (Gal)2 (Xyl)1 (Ser)1. Reaction R05927.
4. (Gal)2 (Xyl)1 (Ser)1 => (Gal)2 (GlcA)1 (Xyl)1 (Ser)1. Reaction R05928.

## Further reactions
Chondroitin <=> Dermatan (R04104, EC 5.1.3.19). Catalysed by chondroitin-glucuronate 5-epimerase: DSEL (137850891), DSE (137854346).

## Other genes on the map
CHST11 (137846404): chondroitin 4-sulfotransferase 11 [K01017; EC 2.8.2.5]
CHST3 (137859515): chondroitin 6-sulfotransferase 3 [K01020; EC 2.8.2.17]
UST (137854068): dermatan/chondrotin sulfate uronyl 2-O-sulfotransferase UST [K03193; EC 2.8.2.-]
CHST12 (137864748): chondroitin 4-sulfotransferase 12 [K04742; EC 2.8.2.5]
CHST7 (137856288): chondroitin 6-sulfotransferase 7 [K04743; EC 2.8.2.17]
CHST13 (137862587): chondroitin 4-sulfotransferase 13 [K07779; EC 2.8.2.5]
CHST14 (137857331): dermatan 4-sulfotransferase 1 [K08105; EC 2.8.2.35]
CHST15 (137859714): N-acetylgalactosamine 4-sulfate 6-O-sulfotransferase [K08106; EC 2.8.2.33]

The pathway described above: Glycosaminoglycan biosynthesis - chondroitin sulfate / dermatan sulfate - Anas acuta (northern pintail)
KEGG pathway aacu00532
Class: Metabolism > Glycan biosynthesis and metabolism

## Modules complete in this genome
Glycosaminoglycan biosynthesis, chondroitin sulfate backbone (M00058)
